Vesicle trafficking > multi-pathway trafficking regulation > target membrane fusion > SNARE membrane fusion complexes > Qc-type SNARE components > SYP6-group component
Lotus japonicus, MapMan bin assignment (MapMan store resource 543)

Identifier: 22.5.3.1.4.2
Parent bin: Vesicle trafficking > multi-pathway trafficking regulation > target membrane fusion > SNARE membrane fusion complexes > Qc-type SNARE components

Genes assigned to this bin (2):
- lotjagi6g1v0159100
- lotjagi1g1v0028700
